Siroheme biosynthesis in Hypholoma sublateritium FD-334 SS-4

Class: Porphyrin-containing compound metabolism. Proteins placed by automatic annotation (unreviewed entries).

Sub-pathway: sirohydrochlorin from precorrin-2
Step 1 of 1: precorrin-2 dehydrogenase (EC 1.3.1.76). Genes: HYPSUDRAFT_198157 (A0A0D2P8S6)
  precorrin-2 + NAD(+) = sirohydrochlorin + NADH + 2 H(+) [RHEA:15613]
